L-arginine biosynthesis in Mergibacter septicus

Class: Amino-acid biosynthesis. Proteins placed by automatic annotation (unreviewed entries).

Sub-pathway: N(2)-acetyl-L-ornithine from L-glutamate
Step 1 of 4: amino-acid N-acetyltransferase (EC 2.3.1.1). Genes: argA (CEP48_08280, A0A8D4IZ40)
  L-glutamate + acetyl-CoA = N-acetyl-L-glutamate + CoA + H(+) [RHEA:24292]
Step 2 of 4: acetylglutamate kinase (EC 2.7.2.8). Genes: argB (CEP48_02490, A0A8D4LLX1)
  N-acetyl-L-glutamate + ATP = N-acetyl-L-glutamyl 5-phosphate + ADP [RHEA:14629]
Step 3 of 4: N-acetyl-gamma-glutamyl-phosphate reductase (EC 1.2.1.38). Genes: argC (CEP48_02485, A0A8E3MFM4)
  N-acetyl-L-glutamate 5-semialdehyde + phosphate + NADP(+) = N-acetyl-L-glutamyl 5-phosphate + NADPH + H(+) [RHEA:21588]
Step 4 of 4: acetylornithine transaminase (EC 2.6.1.11). Genes: argD (CEP48_05425, A0A8E3MGF8)
  N(2)-acetyl-L-ornithine + 2-oxoglutarate = N-acetyl-L-glutamate 5-semialdehyde + L-glutamate [RHEA:18049]

Sub-pathway: carbamoyl phosphate from bicarbonate
Step 1 of 1: carbamoyl-phosphate synthase (glutamine-hydrolyzing) (EC 6.3.5.5). Genes: carA (CEP48_07560, A0A8E3S979)
  hydrogencarbonate + L-glutamine + 2 ATP + H2O = carbamoyl phosphate + L-glutamate + 2 ADP + phosphate + 2 H(+) [RHEA:18633]
  L-glutamine + H2O = L-glutamate + NH4(+) [RHEA:15889]
Step 1 of 1: carbamoyl-phosphate synthase (glutamine-hydrolyzing) (EC 6.3.5.5); carbamoyl-phosphate synthase (ammonia) (EC 6.3.4.16). Genes: carB (CEP48_07565, A0A8E3S8Z3)
  hydrogencarbonate + L-glutamine + 2 ATP + H2O = carbamoyl phosphate + L-glutamate + 2 ADP + phosphate + 2 H(+) [RHEA:18633]
  hydrogencarbonate + NH4(+) + 2 ATP = carbamoyl phosphate + 2 ADP + phosphate + 2 H(+) [RHEA:18029]

Sub-pathway: L-arginine from L-ornithine and carbamoyl phosphate
Step 2 of 3: argininosuccinate synthase (EC 6.3.4.5). Genes: argG (CEP48_00600, A0A8D4IZC7)
  L-citrulline + L-aspartate + ATP = 2-(N(omega)-L-arginino)succinate + AMP + diphosphate + H(+) [RHEA:10932]
Step 3 of 3: argininosuccinate lyase (EC 4.3.2.1). Genes: argH (CEP48_02495, A0A8E3MFH6)
  2-(N(omega)-L-arginino)succinate = fumarate + L-arginine [RHEA:24020]

Not placed at a step:
Other members. Genes: argR (CEP48_03510, A0A8E3MCJ9)
